MapMan bin: Protein translocation > chloroplast > inner envelope TIC translocation system > TIC-20 complex > component Tic20-I/IV
Species: Chlamydomonas reinhardtii
Database: MapMan bin assignment (PLAZA 5.0)
Identifier: 23.1.3.1.1
Parent bin: Protein translocation > chloroplast > inner envelope TIC translocation system > TIC-20 complex

Genes assigned to this bin (3):
- CHLRE_01g039150v5 (uncharacterized protein)
- CHLRE_04g225050v5 (uncharacterized protein)
- CHLRE_08g379650v5 (uncharacterized protein)
